1,6-anhydro-N-acetylmuramate degradation in Saccharomonospora xinjiangensis XJ-54

Class: Amino-sugar metabolism. Proteins placed by automatic annotation (unreviewed entries).

Member: anhydro-N-acetylmuramic acid kinase (EC 2.7.1.170). Genes: anmK (SacxiDRAFT_1016, I0UZH4)
  1,6-anhydro-N-acetyl-beta-muramate + ATP + H2O = N-acetyl-D-muramate 6-phosphate + ADP + H(+) [RHEA:24952]
